A KEGG organism pathway
Organism: Thermoleptolyngbya oregonensis (Prokaryotes > Bacteria > Cyanobacteriota > Thermoleptolyngbya)
Derived from the reference map by orthology, which does not show that the pathway is active here.

Reactions
* 3-Amino-2-oxopropyl phosphate => Pyridoxine phosphate. 3-Amino-2-oxopropyl phosphate + 1-Deoxy-D-xylulose 5-phosphate <=> Pyridoxine phosphate + Orthophosphate + 2 H2O (R05838, EC 2.6.99.2). Catalysed by pyridoxine 5-phosphate synthase: HNI00_04420.
* Pyridoxine phosphate => Pyridoxal phosphate. Pyridoxine phosphate + Oxygen <=> Hydrogen peroxide + Pyridoxal phosphate (R00278, EC 1.4.3.5). Catalysed by pyridoxamine 5'-phosphate oxidase: HNI00_12265.
* O-Phospho-4-hydroxy-L-threonine => 4-Hydroxy-L-threonine. O-Phospho-4-hydroxy-L-threonine + H2O <=> 4-Hydroxy-L-threonine + Orthophosphate (R05086, EC 4.2.3.1). Catalysed by threonine synthase: HNI00_00080, HNI00_14690.
* Pyridoxine <=> Pyridoxal. Pyridoxine + Oxygen <=> Pyridoxal + Hydrogen peroxide (R01711, EC 1.4.3.5). Catalysed by pyridoxamine 5'-phosphate oxidase: HNI00_12265.
* Pyridoxamine phosphate => Pyridoxal phosphate. Pyridoxamine phosphate + H2O + Oxygen <=> Pyridoxal phosphate + Ammonia + Hydrogen peroxide (R00277, EC 1.4.3.5). Catalysed by pyridoxamine 5'-phosphate oxidase: HNI00_12265.
* Pyridoxamine <=> Pyridoxal. Pyridoxamine + H2O + Oxygen <=> Pyridoxal + Ammonia + Hydrogen peroxide (R01710, EC 1.4.3.5). Catalysed by pyridoxamine 5'-phosphate oxidase: HNI00_12265.

This pathway is Vitamin B6 metabolism - Thermoleptolyngbya oregonensis.
KEGG pathway tog00750
Class: Metabolism > Metabolism of cofactors and vitamins
